Organism: Mesomycoplasma hyopneumoniae 168-L, genome GCF_000400855.1 (Mycoplasmota); 8 of 12 orthologous groups of one pathway present.

- AtpA, FoF1-type ATP synthase, alpha subunit (COG0056; EC 7.1.2.2): MHP168L_RS00240 (WP_014579553.1, 507 aa), MHP168L_RS02620 (WP_014579898.1, 512 aa)
  ATP + H2O + 4 H(+)(in) = ADP + phosphate + 5 H(+)(out)
- AtpD, FoF1-type ATP synthase, beta subunit (COG0055; EC 7.1.2.2): MHP168L_RS00250 (WP_014579555.1, 471 aa), MHP168L_RS02615 (WP_014579897.1, 457 aa)
  ATP + H2O + 4 H(+)(in) = ADP + phosphate + 5 H(+)(out)
- AtpG, FoF1-type ATP synthase, gamma subunit (COG0224; EC 7.1.2.2): MHP168L_RS00245 (WP_014579554.1, 277 aa)
  ATP + H2O + 4 H(+)(in) = ADP + phosphate + 5 H(+)(out)
- AtpH, FoF1-type ATP synthase, delta subunit (COG0712; EC 7.1.2.2): MHP168L_RS00235 (WP_014579552.1, 187 aa)
  ATP + H2O + 4 H(+)(in) = ADP + phosphate + 5 H(+)(out)
- AtpC, FoF1-type ATP synthase, epsilon subunit (COG0355; EC 7.1.2.2): MHP168L_RS00255 (WP_228365406.1, 86 aa)
  ATP + H2O + 4 H(+)(in) = ADP + phosphate + 5 H(+)(out)
- AtpB, FoF1-type ATP synthase, membrane subunit a (COG0356; EC 7.1.2.2): MHP168L_RS00220 (WP_014579550.1, 242 aa)
  ATP + H2O + 4 H(+)(in) = ADP + phosphate + 5 H(+)(out)
- AtpF, FoF1-type ATP synthase, membrane subunit b or b' (COG0711; EC 7.1.2.2): MHP168L_RS00230 (WP_044277952.1, 188 aa)
  ATP + H2O + 4 H(+)(in) = ADP + phosphate + 5 H(+)(out)
- AtpE, FoF1-type ATP synthase, membrane subunit c/Archaeal/vacuolar-type H+-ATPase, subunit K (COG0636; EC 7.1.2.2): MHP168L_RS00225 (WP_011283865.1, 101 aa)
  ATP + H2O + 4 H(+)(in) = ADP + phosphate + 5 H(+)(out)
Not found in this genome: AtpI (COG3312), AtpZ (COG5336), Atp1 (COG5756), AtpR (COG5757)

Pathway or system: FoF1-type ATP synthase.
